L-arginine biosynthesis in Aminivibrio pyruvatiphilus

Class: Amino-acid biosynthesis. Proteins placed by automatic annotation (unreviewed entries).

Sub-pathway: N(2)-acetyl-L-ornithine from L-glutamate
Step 3 of 4: N-acetyl-gamma-glutamyl-phosphate reductase (EC 1.2.1.38). Genes: argC (C8D99_102215, A0A4R8MCW9)
  N-acetyl-L-glutamate 5-semialdehyde + phosphate + NADP(+) = N-acetyl-L-glutamyl 5-phosphate + NADPH + H(+) [RHEA:21588]

Sub-pathway: carbamoyl phosphate from bicarbonate
Step 1 of 1: carbamoyl-phosphate synthase (glutamine-hydrolyzing) (EC 6.3.5.5). Genes: carA (C8D99_11221, A0A4R8M3E0)
  hydrogencarbonate + L-glutamine + 2 ATP + H2O = carbamoyl phosphate + L-glutamate + 2 ADP + phosphate + 2 H(+) [RHEA:18633]
  L-glutamine + H2O = L-glutamate + NH4(+) [RHEA:15889]

Sub-pathway: L-arginine from L-ornithine and carbamoyl phosphate
Step 2 of 3: argininosuccinate synthase (EC 6.3.4.5). Genes: argG (C8D99_10479, A0A4R8M8F0)
  L-citrulline + L-aspartate + ATP = 2-(N(omega)-L-arginino)succinate + AMP + diphosphate + H(+) [RHEA:10932]
Step 3 of 3: argininosuccinate lyase (EC 4.3.2.1). Genes: argH (C8D99_101231, A0A4R8MHL5)
  2-(N(omega)-L-arginino)succinate = fumarate + L-arginine [RHEA:24020]
